Thiamine biosynthesis in Kordiimonas pumila N18

Genome GCF_015240255.1 (Alphaproteobacteria); 6 of 11 orthologous groups present.

- ThiC, 4-amino-2-methyl-5-hydroxymethylpyrimidine (HMP) synthase ThiC (COG0422; EC 4.1.99.17): ICL80_RS12080 (WP_194212608.1, 612 aa)
- ThiD, Hydroxymethylpyrimidine/phosphomethylpyrimidine kinase (COG0351; EC 2.7.1.49;EC 2.7.4.7): ICL80_RS13685 (WP_194213181.1, 271 aa)
- ThiS, Sulfur carrier protein ThiS (COG2104): ICL80_RS11300 (WP_194212316.1, 67 aa)
- ThiE, Thiamine monophosphate synthase (COG0352; EC 2.5.1.3): ICL80_RS02370 (WP_194214531.1, 201 aa), ICL80_RS15565 (WP_194213646.1, 214 aa)
- ThiG, Thiazole synthase ThiGH, ThiG subunit (COG2022; EC 2.8.1.10): ICL80_RS11295 (WP_194212314.1, 259 aa)
- ThiL, Thiamine monophosphate kinase (COG0611; EC 2.7.4.16): ICL80_RS10150 (WP_194211910.1, 318 aa)
Not found in this genome: ThiI (COG0301), ThiH (COG1060), ThiM (COG2145), ThiN (COG1564), ThiR (COG1992)
